L-leucine biosynthesis in Cucurbita moschata

Class: Amino-acid biosynthesis. Proteins placed by automatic annotation (unreviewed entries).

Sub-pathway: L-leucine from 3-methyl-2-oxobutanoate
Step 1 of 4: 2-isopropylmalate synthase (EC 2.3.3.13). Genes: LOC111441856 (A0A6J1F3K1), LOC111452159 (A0A6J1G9D1)
  3-methyl-2-oxobutanoate + acetyl-CoA + H2O = (2S)-2-isopropylmalate + CoA + H(+) [RHEA:21524]
Step 3 of 4: 3-isopropylmalate dehydrogenase (EC 1.1.1.85). Genes: LOC111452151 (A0A6J1G9F4)
  (2R,3S)-3-isopropylmalate + NAD(+) = 4-methyl-2-oxopentanoate + CO2 + NADH [RHEA:32271]

Not placed at a step:
Other members. Genes: LOC111463365 (A0A6J1HIW0)
